Regulon: Eucgr.J00939 targets
Species: Eucalyptus grandis
Database: PlantRegMap
Method: promoter scan with the factor's binding motif, no further support

Genes with the motif in their promoter (2165):
Eucgr.A00040, Eucgr.A00055, Eucgr.A00073, Eucgr.A00077, Eucgr.A00114, Eucgr.A00144, Eucgr.A00152, Eucgr.A00156, Eucgr.A00216, Eucgr.A00231, Eucgr.A00309, Eucgr.A00334, Eucgr.A00347, Eucgr.A00355, Eucgr.A00393, Eucgr.A00394, Eucgr.A00422, Eucgr.A00441, Eucgr.A00519, Eucgr.A00522, Eucgr.A00566, Eucgr.A00593, Eucgr.A00598, Eucgr.A00634, Eucgr.A00636,
Eucgr.A00664, Eucgr.A00686, Eucgr.A00715, Eucgr.A00717, Eucgr.A00781, Eucgr.A00782, Eucgr.A00806, Eucgr.A00826, Eucgr.A00843, Eucgr.A00877, Eucgr.A00949, Eucgr.A00953, Eucgr.A00973, Eucgr.A00976, Eucgr.A01020, Eucgr.A01029, Eucgr.A01061, Eucgr.A01069, Eucgr.A01070, Eucgr.A01077, Eucgr.A01080, Eucgr.A01105, Eucgr.A01109, Eucgr.A01123, Eucgr.A01130,
Eucgr.A01164, Eucgr.A01174, Eucgr.A01180, Eucgr.A01189, Eucgr.A01199, Eucgr.A01201, Eucgr.A01209, Eucgr.A01210, Eucgr.A01220, Eucgr.A01259, Eucgr.A01268, Eucgr.A01301, Eucgr.A01322, Eucgr.A01377, Eucgr.A01414, Eucgr.A01418, Eucgr.A01427, Eucgr.A01428, Eucgr.A01435, Eucgr.A01455, Eucgr.A01458, Eucgr.A01465, Eucgr.A01491, Eucgr.A01500, Eucgr.A01534,
Eucgr.A01537, Eucgr.A01566, Eucgr.A01573, Eucgr.A01609, Eucgr.A01755, Eucgr.A01854, Eucgr.A01868, Eucgr.A01871, Eucgr.A01890, Eucgr.A01929, Eucgr.A01942, Eucgr.A01954, Eucgr.A01977, Eucgr.A01984, Eucgr.A01987, Eucgr.A02003, Eucgr.A02015, Eucgr.A02027, Eucgr.A02040, Eucgr.A02070, Eucgr.A02080, Eucgr.A02086, Eucgr.A02150, Eucgr.A02154, Eucgr.A02172,
Eucgr.A02197, Eucgr.A02200, Eucgr.A02206, Eucgr.A02218, Eucgr.A02227, Eucgr.A02249, Eucgr.A02260, Eucgr.A02266, Eucgr.A02305, Eucgr.A02314, Eucgr.A02317, Eucgr.A02320, Eucgr.A02335, Eucgr.A02354, Eucgr.A02361, Eucgr.A02368, Eucgr.A02384, Eucgr.A02397, Eucgr.A02403, Eucgr.A02406, Eucgr.A02428, Eucgr.A02451, Eucgr.A02491, Eucgr.A02519, Eucgr.A02532,
Eucgr.A02550, Eucgr.A02568, Eucgr.A02588, Eucgr.A02600, Eucgr.A02649, Eucgr.A02658, Eucgr.A02661, Eucgr.A02686, Eucgr.A02689, Eucgr.A02707, Eucgr.A02799, Eucgr.A02807, Eucgr.A02814, Eucgr.A02818, Eucgr.A02829, Eucgr.A02864, Eucgr.A02867, Eucgr.A02920, Eucgr.A02936, Eucgr.A02951, Eucgr.A02956, Eucgr.A02968, Eucgr.A02969, Eucgr.A02974, Eucgr.A02975,
Eucgr.A02980, Eucgr.B00040, Eucgr.B00086, Eucgr.B00091, Eucgr.B00100, Eucgr.B00108, Eucgr.B00159, Eucgr.B00170, Eucgr.B00189, Eucgr.B00302, Eucgr.B00317, Eucgr.B00340, Eucgr.B00343, Eucgr.B00344, Eucgr.B00368, Eucgr.B00380, Eucgr.B00381, Eucgr.B00488, Eucgr.B00493, Eucgr.B00514, Eucgr.B00525, Eucgr.B00559, Eucgr.B00573, Eucgr.B00582, Eucgr.B00586,
Eucgr.B00592, Eucgr.B00595, Eucgr.B00666, Eucgr.B00685, Eucgr.B00696, Eucgr.B00711, Eucgr.B00719, Eucgr.B00720, Eucgr.B00731, Eucgr.B00733, Eucgr.B00734, Eucgr.B00741, Eucgr.B00836, Eucgr.B00842, Eucgr.B00873, Eucgr.B00882, Eucgr.B00901, Eucgr.B00905, Eucgr.B00906, Eucgr.B00951, Eucgr.B00955, Eucgr.B01007, Eucgr.B01037, Eucgr.B01047, Eucgr.B01066,
Eucgr.B01070, Eucgr.B01100, Eucgr.B01123, Eucgr.B01133, Eucgr.B01150, Eucgr.B01169, Eucgr.B01187, Eucgr.B01205, Eucgr.B01225, Eucgr.B01226, Eucgr.B01228, Eucgr.B01230, Eucgr.B01235, Eucgr.B01264, Eucgr.B01279, Eucgr.B01311, Eucgr.B01323, Eucgr.B01324, Eucgr.B01351, Eucgr.B01353, Eucgr.B01355, Eucgr.B01362, Eucgr.B01380, Eucgr.B01386, Eucgr.B01419,
Eucgr.B01439, Eucgr.B01442, Eucgr.B01456, Eucgr.B01459, Eucgr.B01473, Eucgr.B01476, Eucgr.B01485, Eucgr.B01486, Eucgr.B01521, Eucgr.B01529, Eucgr.B01563, Eucgr.B01564, Eucgr.B01589, Eucgr.B01693, Eucgr.B01694, Eucgr.B01697, Eucgr.B01759, Eucgr.B01776, Eucgr.B01869, Eucgr.B01872, Eucgr.B01892, Eucgr.B01912, Eucgr.B01917, Eucgr.B01964, Eucgr.B01979,
Eucgr.B02001, Eucgr.B02012, Eucgr.B02014, Eucgr.B02016, Eucgr.B02017, Eucgr.B02100, Eucgr.B02123, Eucgr.B02130, Eucgr.B02135, Eucgr.B02149, Eucgr.B02187, Eucgr.B02191, Eucgr.B02237, Eucgr.B02251, Eucgr.B02288, Eucgr.B02317, Eucgr.B02470, Eucgr.B02504, Eucgr.B02507, Eucgr.B02509, Eucgr.B02544, Eucgr.B02552, Eucgr.B02554, Eucgr.B02570, Eucgr.B02583,
Eucgr.B02610, Eucgr.B02646, Eucgr.B02651, Eucgr.B02675, Eucgr.B02691, Eucgr.B02692, Eucgr.B02709, Eucgr.B02714, Eucgr.B02725, Eucgr.B02733, Eucgr.B02735, Eucgr.B02766, Eucgr.B02778, Eucgr.B02792, Eucgr.B02804, Eucgr.B02815, Eucgr.B02853, Eucgr.B02877, Eucgr.B02880, Eucgr.B02889, Eucgr.B02917, Eucgr.B02955, Eucgr.B03015, Eucgr.B03025, Eucgr.B03083,
Eucgr.B03110, Eucgr.B03116, Eucgr.B03171, Eucgr.B03179, Eucgr.B03195, Eucgr.B03206, Eucgr.B03208, Eucgr.B03214, Eucgr.B03220, Eucgr.B03340, Eucgr.B03346, Eucgr.B03357, Eucgr.B03417, Eucgr.B03431, Eucgr.B03451, Eucgr.B03466, Eucgr.B03506, Eucgr.B03508, Eucgr.B03514, Eucgr.B03517, Eucgr.B03567, Eucgr.B03607, Eucgr.B03616, Eucgr.B03621, Eucgr.B03631,
Eucgr.B03636, Eucgr.B03650, Eucgr.B03663, Eucgr.B03702, Eucgr.B03711, Eucgr.B03714, Eucgr.B03773, Eucgr.B03783, Eucgr.B03811, Eucgr.B03843, Eucgr.B03886, Eucgr.B03888, Eucgr.B03889, Eucgr.B03904, Eucgr.B03908, Eucgr.B03938, Eucgr.B03950, Eucgr.B04000, Eucgr.C00034, Eucgr.C00054, Eucgr.C00059, Eucgr.C00106, Eucgr.C00107, Eucgr.C00146, Eucgr.C00163,
Eucgr.C00177, Eucgr.C00179, Eucgr.C00185, Eucgr.C00188, Eucgr.C00215, Eucgr.C00240, Eucgr.C00290, Eucgr.C00320, Eucgr.C00345, Eucgr.C00351, Eucgr.C00368, Eucgr.C00402, Eucgr.C00416, Eucgr.C00426, Eucgr.C00430, Eucgr.C00449, Eucgr.C00482, Eucgr.C00510, Eucgr.C00512, Eucgr.C00515, Eucgr.C00539, Eucgr.C00541, Eucgr.C00557, Eucgr.C00563, Eucgr.C00579,
Eucgr.C00628, Eucgr.C00632, Eucgr.C00650, Eucgr.C00651, Eucgr.C00658, Eucgr.C00674, Eucgr.C00680, Eucgr.C00697, Eucgr.C00708, Eucgr.C00711, Eucgr.C00728, Eucgr.C00756, Eucgr.C00807, Eucgr.C00826, Eucgr.C00844, Eucgr.C00861, Eucgr.C00876, Eucgr.C00878, Eucgr.C00926, Eucgr.C00929, Eucgr.C00932, Eucgr.C00968, Eucgr.C00970, Eucgr.C00987, Eucgr.C00988,
Eucgr.C00995, Eucgr.C01042, Eucgr.C01064, Eucgr.C01082, Eucgr.C01100, Eucgr.C01119, Eucgr.C01126, Eucgr.C01132, Eucgr.C01169, Eucgr.C01170, Eucgr.C01176, Eucgr.C01219, Eucgr.C01227, Eucgr.C01330, Eucgr.C01331, Eucgr.C01336, Eucgr.C01350, Eucgr.C01353, Eucgr.C01358, Eucgr.C01382, Eucgr.C01411, Eucgr.C01460, Eucgr.C01464, Eucgr.C01488, Eucgr.C01513,
Eucgr.C01525, Eucgr.C01589, Eucgr.C01594, Eucgr.C01663, Eucgr.C01667, Eucgr.C01726, Eucgr.C01768, Eucgr.C01769, Eucgr.C01784, Eucgr.C01786, Eucgr.C01827, Eucgr.C01884, Eucgr.C01910, Eucgr.C01931, Eucgr.C01960, Eucgr.C01967, Eucgr.C02000, Eucgr.C02011, Eucgr.C02103, Eucgr.C02121, Eucgr.C02124, Eucgr.C02176, Eucgr.C02189, Eucgr.C02203, Eucgr.C02234,
Eucgr.C02235, Eucgr.C02268, Eucgr.C02272, Eucgr.C02294, Eucgr.C02298, Eucgr.C02321, Eucgr.C02338, Eucgr.C02342, Eucgr.C02396, Eucgr.C02409, Eucgr.C02413, Eucgr.C02425, Eucgr.C02445, Eucgr.C02474, Eucgr.C02503, Eucgr.C02510, Eucgr.C02568, Eucgr.C02599, Eucgr.C02609, Eucgr.C02657, Eucgr.C02697, Eucgr.C02733, Eucgr.C02734, Eucgr.C02744, Eucgr.C02753,
Eucgr.C02758, Eucgr.C02773, Eucgr.C02776, Eucgr.C02813, Eucgr.C02840, Eucgr.C02851, Eucgr.C02852, Eucgr.C02867, Eucgr.C02880, Eucgr.C02885, Eucgr.C02895, Eucgr.C02899, Eucgr.C02912, Eucgr.C02938, Eucgr.C02950, Eucgr.C02964, Eucgr.C02966, Eucgr.C02968, Eucgr.C02997, Eucgr.C03007, Eucgr.C03031, Eucgr.C03035, Eucgr.C03037, Eucgr.C03041, Eucgr.C03043,
Eucgr.C03102, Eucgr.C03178, Eucgr.C03179, Eucgr.C03292, Eucgr.C03348, Eucgr.C03361, Eucgr.C03362, Eucgr.C03400, Eucgr.C03408, Eucgr.C03500, Eucgr.C03501, Eucgr.C03513, Eucgr.C03645, Eucgr.C03659, Eucgr.C03688, Eucgr.C03702, Eucgr.C03709, Eucgr.C03714, Eucgr.C03761, Eucgr.C03779, Eucgr.C03821, Eucgr.C03832, Eucgr.C03836, Eucgr.C03861, Eucgr.C03862,
Eucgr.C03890, Eucgr.C03894, Eucgr.C03986, Eucgr.C03990, Eucgr.C03993, Eucgr.C03995, Eucgr.C04006, Eucgr.C04020, Eucgr.C04041, Eucgr.C04047, Eucgr.C04062, Eucgr.C04067, Eucgr.C04142, Eucgr.C04250, Eucgr.C04251, Eucgr.C04279, Eucgr.C04293, Eucgr.C04298, Eucgr.C04312, Eucgr.C04323, Eucgr.C04345, Eucgr.C04353, Eucgr.C04373, Eucgr.D00025, Eucgr.D00063,
Eucgr.D00073, Eucgr.D00161, Eucgr.D00180, Eucgr.D00205, Eucgr.D00211, Eucgr.D00284, Eucgr.D00286, Eucgr.D00288, Eucgr.D00289, Eucgr.D00298, Eucgr.D00318, Eucgr.D00339, Eucgr.D00382, Eucgr.D00407, Eucgr.D00477, Eucgr.D00485, Eucgr.D00522, Eucgr.D00561, Eucgr.D00566, Eucgr.D00579, Eucgr.D00621, Eucgr.D00634, Eucgr.D00640, Eucgr.D00654, Eucgr.D00663,
Eucgr.D00699, Eucgr.D00729, Eucgr.D00744, Eucgr.D00757, Eucgr.D00768, Eucgr.D00772, Eucgr.D00784, Eucgr.D00821, Eucgr.D00851, Eucgr.D00862, Eucgr.D00877, Eucgr.D00960, Eucgr.D01074, Eucgr.D01077, Eucgr.D01125, Eucgr.D01162, Eucgr.D01197, Eucgr.D01217, Eucgr.D01219, Eucgr.D01220, Eucgr.D01232, Eucgr.D01241, Eucgr.D01271, Eucgr.D01277, Eucgr.D01287,
Eucgr.D01346, Eucgr.D01354, Eucgr.D01355, Eucgr.D01383, Eucgr.D01422, Eucgr.D01425, Eucgr.D01426, Eucgr.D01437, Eucgr.D01505, Eucgr.D01519, Eucgr.D01569, Eucgr.D01607, Eucgr.D01621, Eucgr.D01651, Eucgr.D01680, Eucgr.D01681, Eucgr.D01682, Eucgr.D01697, Eucgr.D01725, Eucgr.D01751, Eucgr.D01752, Eucgr.D01772, Eucgr.D01785, Eucgr.D01814, Eucgr.D01835,
Eucgr.D01836, Eucgr.D01861, Eucgr.D01864, Eucgr.D01866, Eucgr.D01867, Eucgr.D01874, Eucgr.D01882, Eucgr.D01926, Eucgr.D01936, Eucgr.D01937, Eucgr.D01952, Eucgr.D02012, Eucgr.D02066, Eucgr.D02157, Eucgr.D02161, Eucgr.D02165, Eucgr.D02245, Eucgr.D02250, Eucgr.D02301, Eucgr.D02307, Eucgr.D02317, Eucgr.D02383, Eucgr.D02387, Eucgr.D02405, Eucgr.D02407,
Eucgr.D02425, Eucgr.D02487, Eucgr.D02509, Eucgr.D02523, Eucgr.D02556, Eucgr.D02573, Eucgr.D02607, Eucgr.E00018, Eucgr.E00020, Eucgr.E00021, Eucgr.E00026, Eucgr.E00057, Eucgr.E00063, Eucgr.E00090, Eucgr.E00113, Eucgr.E00137, Eucgr.E00146, Eucgr.E00152, Eucgr.E00206, Eucgr.E00219, Eucgr.E00263, Eucgr.E00267, Eucgr.E00278, Eucgr.E00359, Eucgr.E00365,
Eucgr.E00395, Eucgr.E00407, Eucgr.E00433, Eucgr.E00452, Eucgr.E00456, Eucgr.E00462, Eucgr.E00470, Eucgr.E00473, Eucgr.E00479, Eucgr.E00491, Eucgr.E00504, Eucgr.E00514, Eucgr.E00540, Eucgr.E00554, Eucgr.E00569, Eucgr.E00649, Eucgr.E00659, Eucgr.E00690, Eucgr.E00708, Eucgr.E00742, Eucgr.E00782, Eucgr.E00791, Eucgr.E00828, Eucgr.E00829, Eucgr.E00834,
Eucgr.E00870, Eucgr.E00887, Eucgr.E00938, Eucgr.E00955, Eucgr.E00976, Eucgr.E00978, Eucgr.E00987, Eucgr.E01002, Eucgr.E01009, Eucgr.E01035, Eucgr.E01037, Eucgr.E01058, Eucgr.E01075, Eucgr.E01103, Eucgr.E01111, Eucgr.E01117, Eucgr.E01131, Eucgr.E01135, Eucgr.E01145, Eucgr.E01147, Eucgr.E01151, Eucgr.E01159, Eucgr.E01163, Eucgr.E01167, Eucgr.E01172,
Eucgr.E01174, Eucgr.E01228, Eucgr.E01235, Eucgr.E01240, Eucgr.E01262, Eucgr.E01302, Eucgr.E01309, Eucgr.E01316, Eucgr.E01332, Eucgr.E01356, Eucgr.E01364, Eucgr.E01379, Eucgr.E01408, Eucgr.E01427, Eucgr.E01439, Eucgr.E01466, Eucgr.E01468, Eucgr.E01507, Eucgr.E01546, Eucgr.E01562, Eucgr.E01592, Eucgr.E01604, Eucgr.E01636, Eucgr.E01697, Eucgr.E01709,
Eucgr.E01738, Eucgr.E01863, Eucgr.E01874, Eucgr.E01882, Eucgr.E01921, Eucgr.E01926, Eucgr.E02021, Eucgr.E02023, Eucgr.E02025, Eucgr.E02029, Eucgr.E02033, Eucgr.E02065, Eucgr.E02066, Eucgr.E02068, Eucgr.E02069, Eucgr.E02070, Eucgr.E02071, Eucgr.E02109, Eucgr.E02129, Eucgr.E02169, Eucgr.E02174, Eucgr.E02176, Eucgr.E02189, Eucgr.E02199, Eucgr.E02204,
Eucgr.E02286, Eucgr.E02310, Eucgr.E02319, Eucgr.E02353, Eucgr.E02355, Eucgr.E02364, Eucgr.E02374, Eucgr.E02397, Eucgr.E02407, Eucgr.E02413, Eucgr.E02422, Eucgr.E02461, Eucgr.E02464, Eucgr.E02482, Eucgr.E02532, Eucgr.E02536, Eucgr.E02564, Eucgr.E02580, Eucgr.E02604, Eucgr.E02653, Eucgr.E02690, Eucgr.E02741, Eucgr.E02789, Eucgr.E02806, Eucgr.E02826,
Eucgr.E02876, Eucgr.E02906, Eucgr.E02907, Eucgr.E02908, Eucgr.E02922, Eucgr.E02925, Eucgr.E02944, Eucgr.E03002, Eucgr.E03023, Eucgr.E03029, Eucgr.E03040, Eucgr.E03042, Eucgr.E03054, Eucgr.E03133, Eucgr.E03237, Eucgr.E03254, Eucgr.E03265, Eucgr.E03286, Eucgr.E03292, Eucgr.E03316, Eucgr.E03331, Eucgr.E03359, Eucgr.E03371, Eucgr.E03408, Eucgr.E03420,
Eucgr.E03440, Eucgr.E03445, Eucgr.E03469, Eucgr.E03495, Eucgr.E03515, Eucgr.E03536, Eucgr.E03575, Eucgr.E03585, Eucgr.E03622, Eucgr.E03623, Eucgr.E03677, Eucgr.E03690, Eucgr.E03703, Eucgr.E03706, Eucgr.E03718, Eucgr.E03741, Eucgr.E03745, Eucgr.E03789, Eucgr.E03810, Eucgr.E03880, Eucgr.E03882, Eucgr.E03906, Eucgr.E03929, Eucgr.E03946, Eucgr.E03956,
Eucgr.E03957, Eucgr.E03960, Eucgr.E03980, Eucgr.E04000, Eucgr.E04006, Eucgr.E04012, Eucgr.E04015, Eucgr.E04018, Eucgr.E04026, Eucgr.E04057, Eucgr.E04075, Eucgr.E04128, Eucgr.E04164, Eucgr.E04176, Eucgr.E04180, Eucgr.E04203, Eucgr.E04216, Eucgr.E04217, Eucgr.E04218, Eucgr.E04220, Eucgr.E04294, Eucgr.E04295, Eucgr.E04301, Eucgr.E04309, Eucgr.E04314,
Eucgr.E04342, Eucgr.E04358, Eucgr.E04360, Eucgr.E04361, Eucgr.E04363, Eucgr.E04365, Eucgr.F00039, Eucgr.F00055, Eucgr.F00057, Eucgr.F00066, Eucgr.F00076, Eucgr.F00085, Eucgr.F00089, Eucgr.F00092, Eucgr.F00110, Eucgr.F00130, Eucgr.F00134, Eucgr.F00150, Eucgr.F00183, Eucgr.F00205, Eucgr.F00238, Eucgr.F00244, Eucgr.F00248, Eucgr.F00281, Eucgr.F00294,
Eucgr.F00295, Eucgr.F00296, Eucgr.F00299, Eucgr.F00320, Eucgr.F00326, Eucgr.F00332, Eucgr.F00359, Eucgr.F00371, Eucgr.F00376, Eucgr.F00416, Eucgr.F00484, Eucgr.F00492, Eucgr.F00516, Eucgr.F00517, Eucgr.F00552, Eucgr.F00622, Eucgr.F00650, Eucgr.F00661, Eucgr.F00738, Eucgr.F00785, Eucgr.F00805, Eucgr.F00835, Eucgr.F00840, Eucgr.F00880, Eucgr.F00946,
Eucgr.F00965, Eucgr.F00969, Eucgr.F00979, Eucgr.F00981, Eucgr.F00990, Eucgr.F00991, Eucgr.F01002, Eucgr.F01081, Eucgr.F01122, Eucgr.F01124, Eucgr.F01150, Eucgr.F01164, Eucgr.F01166, Eucgr.F01168, Eucgr.F01203, Eucgr.F01210, Eucgr.F01224, Eucgr.F01231, Eucgr.F01241, Eucgr.F01268, Eucgr.F01287, Eucgr.F01291, Eucgr.F01308, Eucgr.F01313, Eucgr.F01319,
Eucgr.F01323, Eucgr.F01367, Eucgr.F01396, Eucgr.F01411, Eucgr.F01470, Eucgr.F01481, Eucgr.F01548, Eucgr.F01555, Eucgr.F01589, Eucgr.F01609, Eucgr.F01610, Eucgr.F01612, Eucgr.F01618, Eucgr.F01624, Eucgr.F01648, Eucgr.F01696, Eucgr.F01697, Eucgr.F01714, Eucgr.F01752, Eucgr.F01782, Eucgr.F01795, Eucgr.F01843, Eucgr.F01849, Eucgr.F01855, Eucgr.F01862,
Eucgr.F01910, Eucgr.F01956, Eucgr.F01964, Eucgr.F02007, Eucgr.F02049, Eucgr.F02091, Eucgr.F02093, Eucgr.F02094, Eucgr.F02135, Eucgr.F02149, Eucgr.F02199, Eucgr.F02202, Eucgr.F02227, Eucgr.F02234, Eucgr.F02272, Eucgr.F02279, Eucgr.F02282, Eucgr.F02300, Eucgr.F02318, Eucgr.F02328, Eucgr.F02334, Eucgr.F02335, Eucgr.F02351, Eucgr.F02357, Eucgr.F02472,
Eucgr.F02477, Eucgr.F02509, Eucgr.F02533, Eucgr.F02542, Eucgr.F02555, Eucgr.F02556, Eucgr.F02562, Eucgr.F02571, Eucgr.F02574, Eucgr.F02620, Eucgr.F02636, Eucgr.F02638, Eucgr.F02642, Eucgr.F02667, Eucgr.F02709, Eucgr.F02718, Eucgr.F02720, Eucgr.F02722, Eucgr.F02756, Eucgr.F02761, Eucgr.F02770, Eucgr.F02864, Eucgr.F02878, Eucgr.F02905, Eucgr.F02913,
Eucgr.F02918, Eucgr.F02941, Eucgr.F02943, Eucgr.F02952, Eucgr.F02962, Eucgr.F02964, Eucgr.F02984, Eucgr.F02998, Eucgr.F02999, Eucgr.F03025, Eucgr.F03030, Eucgr.F03075, Eucgr.F03081, Eucgr.F03099, Eucgr.F03143, Eucgr.F03148, Eucgr.F03149, Eucgr.F03159, Eucgr.F03161, Eucgr.F03203, Eucgr.F03215, Eucgr.F03244, Eucgr.F03275, Eucgr.F03283, Eucgr.F03285,
Eucgr.F03297, Eucgr.F03302, Eucgr.F03326, Eucgr.F03331, Eucgr.F03343, Eucgr.F03349, Eucgr.F03384, Eucgr.F03420, Eucgr.F03442, Eucgr.F03444, Eucgr.F03448, Eucgr.F03471, Eucgr.F03473, Eucgr.F03476, Eucgr.F03499, Eucgr.F03526, Eucgr.F03544, Eucgr.F03548, Eucgr.F03557, Eucgr.F03561, Eucgr.F03580, Eucgr.F03616, Eucgr.F03667, Eucgr.F03671, Eucgr.F03687,
Eucgr.F03705, Eucgr.F03738, Eucgr.F03799, Eucgr.F03811, Eucgr.F03815, Eucgr.F03829, Eucgr.F03847, Eucgr.F03855, Eucgr.F03875, Eucgr.F03880, Eucgr.F03896, Eucgr.F03924, Eucgr.F03933, Eucgr.F03955, Eucgr.F03969, Eucgr.F03992, Eucgr.F03998, Eucgr.F04010, Eucgr.F04032, Eucgr.F04070, Eucgr.F04074, Eucgr.F04088, Eucgr.F04095, Eucgr.F04119, Eucgr.F04141,
Eucgr.F04145, Eucgr.F04152, Eucgr.F04156, Eucgr.F04170, Eucgr.F04178, Eucgr.F04195, Eucgr.F04225, Eucgr.F04228, Eucgr.F04240, Eucgr.F04257, Eucgr.F04281, Eucgr.F04285, Eucgr.F04288, Eucgr.F04341, Eucgr.F04388, Eucgr.F04401, Eucgr.F04416, Eucgr.G00040, Eucgr.G00041, Eucgr.G00043, Eucgr.G00058, Eucgr.G00062, Eucgr.G00082, Eucgr.G00111, Eucgr.G00130,
Eucgr.G00143, Eucgr.G00209, Eucgr.G00214, Eucgr.G00254, Eucgr.G00322, Eucgr.G00339, Eucgr.G00340, Eucgr.G00362, Eucgr.G00391, Eucgr.G00427, Eucgr.G00446, Eucgr.G00491, Eucgr.G00492, Eucgr.G00506, Eucgr.G00521, Eucgr.G00523, Eucgr.G00542, Eucgr.G00543, Eucgr.G00552, Eucgr.G00553, Eucgr.G00568, Eucgr.G00596, Eucgr.G00599, Eucgr.G00601, Eucgr.G00604,
Eucgr.G00609, Eucgr.G00613, Eucgr.G00622, Eucgr.G00650, Eucgr.G00703, Eucgr.G00713, Eucgr.G00737, Eucgr.G00741, Eucgr.G00815, Eucgr.G00830, Eucgr.G00835, Eucgr.G00853, Eucgr.G00871, Eucgr.G00883, Eucgr.G00886, Eucgr.G00908, Eucgr.G00935, Eucgr.G00951, Eucgr.G00971, Eucgr.G00973, Eucgr.G00980, Eucgr.G01054, Eucgr.G01073, Eucgr.G01080, Eucgr.G01140,
Eucgr.G01148, Eucgr.G01224, Eucgr.G01225, Eucgr.G01295, Eucgr.G01304, Eucgr.G01327, Eucgr.G01435, Eucgr.G01436, Eucgr.G01472, Eucgr.G01536, Eucgr.G01545, Eucgr.G01546, Eucgr.G01603, Eucgr.G01613, Eucgr.G01624, Eucgr.G01626, Eucgr.G01688, Eucgr.G01703, Eucgr.G01757, Eucgr.G01773, Eucgr.G01793, Eucgr.G01815, Eucgr.G01820, Eucgr.G01835, Eucgr.G01860,
Eucgr.G01941, Eucgr.G01944, Eucgr.G01952, Eucgr.G01997, Eucgr.G02002, Eucgr.G02017, Eucgr.G02020, Eucgr.G02036, Eucgr.G02049, Eucgr.G02054, Eucgr.G02068, Eucgr.G02106, Eucgr.G02120, Eucgr.G02153, Eucgr.G02163, Eucgr.G02165, Eucgr.G02186, Eucgr.G02212, Eucgr.G02236, Eucgr.G02291, Eucgr.G02295, Eucgr.G02304, Eucgr.G02306, Eucgr.G02328, Eucgr.G02330,
Eucgr.G02331, Eucgr.G02358, Eucgr.G02379, Eucgr.G02452, Eucgr.G02463, Eucgr.G02468, Eucgr.G02486, Eucgr.G02487, Eucgr.G02545, Eucgr.G02559, Eucgr.G02560, Eucgr.G02627, Eucgr.G02662, Eucgr.G02706, Eucgr.G02734, Eucgr.G02736, Eucgr.G02748, Eucgr.G02763, Eucgr.G02765, Eucgr.G02778, Eucgr.G02783, Eucgr.G02791, Eucgr.G02792, Eucgr.G02854, Eucgr.G02863,
Eucgr.G02873, Eucgr.G02883, Eucgr.G02890, Eucgr.G02891, Eucgr.G02908, Eucgr.G02915, Eucgr.G02942, Eucgr.G02949, Eucgr.G02988, Eucgr.G03030, Eucgr.G03101, Eucgr.G03126, Eucgr.G03148, Eucgr.G03170, Eucgr.G03188, Eucgr.G03199, Eucgr.G03235, Eucgr.G03243, Eucgr.G03254, Eucgr.G03257, Eucgr.G03272, Eucgr.G03276, Eucgr.G03316, Eucgr.G03356, Eucgr.G03364,
Eucgr.G03385, Eucgr.G03392, Eucgr.G03406, Eucgr.H00005, Eucgr.H00008, Eucgr.H00014, Eucgr.H00017, Eucgr.H00020, Eucgr.H00022, Eucgr.H00045, Eucgr.H00048, Eucgr.H00059, Eucgr.H00081, Eucgr.H00086, Eucgr.H00088, Eucgr.H00121, Eucgr.H00138, Eucgr.H00146, Eucgr.H00170, Eucgr.H00177, Eucgr.H00185, Eucgr.H00191, Eucgr.H00194, Eucgr.H00203, Eucgr.H00278,
Eucgr.H00280, Eucgr.H00307, Eucgr.H00318, Eucgr.H00366, Eucgr.H00403, Eucgr.H00404, Eucgr.H00412, Eucgr.H00450, Eucgr.H00491, Eucgr.H00501, Eucgr.H00511, Eucgr.H00545, Eucgr.H00576, Eucgr.H00588, Eucgr.H00600, Eucgr.H00671, Eucgr.H00707, Eucgr.H00759, Eucgr.H00762, Eucgr.H00779, Eucgr.H00792, Eucgr.H00795, Eucgr.H00809, Eucgr.H00846, Eucgr.H00847,
Eucgr.H00858, Eucgr.H00863, Eucgr.H00896, Eucgr.H00913, Eucgr.H00936, Eucgr.H00937, Eucgr.H00939, Eucgr.H00961, Eucgr.H00962, Eucgr.H00979, Eucgr.H01115, Eucgr.H01124, Eucgr.H01157, Eucgr.H01194, Eucgr.H01225, Eucgr.H01261, Eucgr.H01262, Eucgr.H01264, Eucgr.H01283, Eucgr.H01303, Eucgr.H01318, Eucgr.H01319, Eucgr.H01357, Eucgr.H01370, Eucgr.H01410,
Eucgr.H01411, Eucgr.H01430, Eucgr.H01433, Eucgr.H01439, Eucgr.H01463, Eucgr.H01500, Eucgr.H01502, Eucgr.H01505, Eucgr.H01534, Eucgr.H01551, Eucgr.H01560, Eucgr.H01571, Eucgr.H01593, Eucgr.H01641, Eucgr.H01659, Eucgr.H01676, Eucgr.H01684, Eucgr.H01688, Eucgr.H01730, Eucgr.H01765, Eucgr.H01779, Eucgr.H01867, Eucgr.H01900, Eucgr.H01941, Eucgr.H01953,
Eucgr.H01965, Eucgr.H02020, Eucgr.H02049, Eucgr.H02051, Eucgr.H02154, Eucgr.H02156, Eucgr.H02268, Eucgr.H02290, Eucgr.H02296, Eucgr.H02338, Eucgr.H02420, Eucgr.H02435, Eucgr.H02446, Eucgr.H02470, Eucgr.H02481, Eucgr.H02535, Eucgr.H02557, Eucgr.H02559, Eucgr.H02561, Eucgr.H02587, Eucgr.H02615, Eucgr.H02628, Eucgr.H02632, Eucgr.H02644, Eucgr.H02664,
Eucgr.H02665, Eucgr.H02759, Eucgr.H02764, Eucgr.H02785, Eucgr.H02837, Eucgr.H02840, Eucgr.H02890, Eucgr.H02894, Eucgr.H02906, Eucgr.H02911, Eucgr.H02913, Eucgr.H02917, Eucgr.H02939, Eucgr.H02961, Eucgr.H02980, Eucgr.H02987, Eucgr.H02994, Eucgr.H03034, Eucgr.H03060, Eucgr.H03063, Eucgr.H03069, Eucgr.H03088, Eucgr.H03099, Eucgr.H03301, Eucgr.H03302,
Eucgr.H03303, Eucgr.H03305, Eucgr.H03313, Eucgr.H03315, Eucgr.H03338, Eucgr.H03363, Eucgr.H03414, Eucgr.H03443, Eucgr.H03458, Eucgr.H03484, Eucgr.H03518, Eucgr.H03545, Eucgr.H03572, Eucgr.H03581, Eucgr.H03601, Eucgr.H03607, Eucgr.H03622, Eucgr.H03641, Eucgr.H03655, Eucgr.H03658, Eucgr.H03661, Eucgr.H03707, Eucgr.H03708, Eucgr.H03725, Eucgr.H03797,
Eucgr.H03829, Eucgr.H03843, Eucgr.H03862, Eucgr.H03887, Eucgr.H03930, Eucgr.H03931, Eucgr.H03954, Eucgr.H03965, Eucgr.H03973, Eucgr.H04035, Eucgr.H04045, Eucgr.H04053, Eucgr.H04076, Eucgr.H04097, Eucgr.H04108, Eucgr.H04154, Eucgr.H04228, Eucgr.H04234, Eucgr.H04293, Eucgr.H04314, Eucgr.H04338, Eucgr.H04346, Eucgr.H04368, Eucgr.H04382, Eucgr.H04383,
Eucgr.H04384, Eucgr.H04385, Eucgr.H04415, Eucgr.H04428, Eucgr.H04463, Eucgr.H04474, Eucgr.H04486, Eucgr.H04607, Eucgr.H04622, Eucgr.H04639, Eucgr.H04670, Eucgr.H04722, Eucgr.H04734, Eucgr.H04742, Eucgr.H04762, Eucgr.H04769, Eucgr.H04773, Eucgr.H04782, Eucgr.H04785, Eucgr.H04815, Eucgr.H04825, Eucgr.H04828, Eucgr.H04846, Eucgr.H04867, Eucgr.H04870,
Eucgr.H04871, Eucgr.H04898, Eucgr.H04929, Eucgr.H04963, Eucgr.H04968, Eucgr.H04974, Eucgr.H04982, Eucgr.H05007, Eucgr.H05056, Eucgr.H05070, Eucgr.H05076, Eucgr.H05117, Eucgr.H05149, Eucgr.I00011, Eucgr.I00014, Eucgr.I00036, Eucgr.I00038, Eucgr.I00068, Eucgr.I00079, Eucgr.I00158, Eucgr.I00160, Eucgr.I00167, Eucgr.I00183, Eucgr.I00203, Eucgr.I00209,
Eucgr.I00248, Eucgr.I00254, Eucgr.I00271, Eucgr.I00276, Eucgr.I00289, Eucgr.I00314, Eucgr.I00337, Eucgr.I00344, Eucgr.I00347, Eucgr.I00353, Eucgr.I00357, Eucgr.I00380, Eucgr.I00445, Eucgr.I00492, Eucgr.I00501, Eucgr.I00502, Eucgr.I00515, Eucgr.I00566, Eucgr.I00575, Eucgr.I00633, Eucgr.I00635, Eucgr.I00654, Eucgr.I00664, Eucgr.I00671, Eucgr.I00686,
Eucgr.I00689, Eucgr.I00761, Eucgr.I00888, Eucgr.I00914, Eucgr.I00933, Eucgr.I00935, Eucgr.I00966, Eucgr.I00985, Eucgr.I01012, Eucgr.I01018, Eucgr.I01020, Eucgr.I01082, Eucgr.I01136, Eucgr.I01155, Eucgr.I01156, Eucgr.I01164, Eucgr.I01174, Eucgr.I01250, Eucgr.I01271, Eucgr.I01292, Eucgr.I01311, Eucgr.I01322, Eucgr.I01326, Eucgr.I01333, Eucgr.I01380,
Eucgr.I01383, Eucgr.I01427, Eucgr.I01429, Eucgr.I01439, Eucgr.I01464, Eucgr.I01476, Eucgr.I01492, Eucgr.I01519, Eucgr.I01525, Eucgr.I01531, Eucgr.I01561, Eucgr.I01572, Eucgr.I01600, Eucgr.I01602, Eucgr.I01639, Eucgr.I01640, Eucgr.I01641, Eucgr.I01678, Eucgr.I01757, Eucgr.I01759, Eucgr.I01764, Eucgr.I01794, Eucgr.I01838, Eucgr.I01900, Eucgr.I01904,
Eucgr.I01905, Eucgr.I01918, Eucgr.I01928, Eucgr.I01939, Eucgr.I01953, Eucgr.I01955, Eucgr.I01968, Eucgr.I02001, Eucgr.I02049, Eucgr.I02057, Eucgr.I02075, Eucgr.I02120, Eucgr.I02136, Eucgr.I02138, Eucgr.I02146, Eucgr.I02158, Eucgr.I02159, Eucgr.I02222, Eucgr.I02225, Eucgr.I02233, Eucgr.I02256, Eucgr.I02283, Eucgr.I02287, Eucgr.I02298, Eucgr.I02363,
Eucgr.I02365, Eucgr.I02366, Eucgr.I02384, Eucgr.I02385, Eucgr.I02404, Eucgr.I02412, Eucgr.I02422, Eucgr.I02432, Eucgr.I02454, Eucgr.I02455, Eucgr.I02463, Eucgr.I02467, Eucgr.I02511, Eucgr.I02513, Eucgr.I02534, Eucgr.I02543, Eucgr.I02593, Eucgr.I02596, Eucgr.I02597, Eucgr.I02606, Eucgr.I02627, Eucgr.I02654, Eucgr.I02660, Eucgr.I02684, Eucgr.I02689,
Eucgr.I02706, Eucgr.I02714, Eucgr.I02737, Eucgr.I02776, Eucgr.I02777, Eucgr.I02787, Eucgr.I02791, Eucgr.J00035, Eucgr.J00067, Eucgr.J00095, Eucgr.J00117, Eucgr.J00120, Eucgr.J00154, Eucgr.J00161, Eucgr.J00178, Eucgr.J00194, Eucgr.J00207, Eucgr.J00241, Eucgr.J00244, Eucgr.J00268, Eucgr.J00279, Eucgr.J00290, Eucgr.J00303, Eucgr.J00309, Eucgr.J00326,
Eucgr.J00327, Eucgr.J00338, Eucgr.J00375, Eucgr.J00376, Eucgr.J00380, Eucgr.J00395, Eucgr.J00405, Eucgr.J00414, Eucgr.J00421, Eucgr.J00427, Eucgr.J00459, Eucgr.J00463, Eucgr.J00485, Eucgr.J00519, Eucgr.J00523, Eucgr.J00558, Eucgr.J00560, Eucgr.J00563, Eucgr.J00566, Eucgr.J00567, Eucgr.J00580, Eucgr.J00587, Eucgr.J00590, Eucgr.J00612, Eucgr.J00614,
Eucgr.J00646, Eucgr.J00649, Eucgr.J00721, Eucgr.J00729, Eucgr.J00736, Eucgr.J00751, Eucgr.J00760, Eucgr.J00762, Eucgr.J00771, Eucgr.J00787, Eucgr.J00828, Eucgr.J00840, Eucgr.J00841, Eucgr.J00842, Eucgr.J00851, Eucgr.J00854, Eucgr.J00860, Eucgr.J00890, Eucgr.J00891, Eucgr.J00895, Eucgr.J00898, Eucgr.J00900, Eucgr.J00927, Eucgr.J00930, Eucgr.J00935,
Eucgr.J00936, Eucgr.J00944, Eucgr.J00966, Eucgr.J00982, Eucgr.J01006, Eucgr.J01027, Eucgr.J01037, Eucgr.J01041, Eucgr.J01098, Eucgr.J01099, Eucgr.J01115, Eucgr.J01177, Eucgr.J01189, Eucgr.J01216, Eucgr.J01217, Eucgr.J01252, Eucgr.J01273, Eucgr.J01323, Eucgr.J01332, Eucgr.J01333, Eucgr.J01383, Eucgr.J01396, Eucgr.J01419, Eucgr.J01424, Eucgr.J01442,
Eucgr.J01450, Eucgr.J01474, Eucgr.J01505, Eucgr.J01509, Eucgr.J01541, Eucgr.J01604, Eucgr.J01606, Eucgr.J01616, Eucgr.J01618, Eucgr.J01619, Eucgr.J01642, Eucgr.J01653, Eucgr.J01684, Eucgr.J01693, Eucgr.J01708, Eucgr.J01761, Eucgr.J01762, Eucgr.J01763, Eucgr.J01775, Eucgr.J01779, Eucgr.J01818, Eucgr.J01859, Eucgr.J01861, Eucgr.J01882, Eucgr.J01899,
Eucgr.J01912, Eucgr.J01936, Eucgr.J01956, Eucgr.J01964, Eucgr.J02057, Eucgr.J02062, Eucgr.J02111, Eucgr.J02175, Eucgr.J02237, Eucgr.J02246, Eucgr.J02280, Eucgr.J02284, Eucgr.J02366, Eucgr.J02391, Eucgr.J02393, Eucgr.J02397, Eucgr.J02398, Eucgr.J02411, Eucgr.J02414, Eucgr.J02431, Eucgr.J02440, Eucgr.J02455, Eucgr.J02468, Eucgr.J02482, Eucgr.J02501,
Eucgr.J02515, Eucgr.J02517, Eucgr.J02541, Eucgr.J02547, Eucgr.J02551, Eucgr.J02555, Eucgr.J02563, Eucgr.J02569, Eucgr.J02571, Eucgr.J02574, Eucgr.J02578, Eucgr.J02587, Eucgr.J02598, Eucgr.J02601, Eucgr.J02610, Eucgr.J02621, Eucgr.J02641, Eucgr.J02689, Eucgr.J02714, Eucgr.J02827, Eucgr.J02835, Eucgr.J02840, Eucgr.J02892, Eucgr.J02904, Eucgr.J02911,
Eucgr.J02915, Eucgr.J02941, Eucgr.J02955, Eucgr.J02977, Eucgr.J02978, Eucgr.J02990, Eucgr.J03019, Eucgr.J03057, Eucgr.J03063, Eucgr.J03065, Eucgr.J03087, Eucgr.J03091, Eucgr.J03096, Eucgr.J03097, Eucgr.J03105, Eucgr.J03124, Eucgr.J03135, Eucgr.J03153, Eucgr.J03154, Eucgr.J03161, Eucgr.J03164, Eucgr.J03167, Eucgr.J03169, Eucgr.J03182, Eucgr.J03186,
Eucgr.J03202, Eucgr.K00037, Eucgr.K00038, Eucgr.K00039, Eucgr.K00040, Eucgr.K00041, Eucgr.K00047, Eucgr.K00065, Eucgr.K00085, Eucgr.K00094, Eucgr.K00095, Eucgr.K00114, Eucgr.K00115, Eucgr.K00134, Eucgr.K00140, Eucgr.K00146, Eucgr.K00150, Eucgr.K00176, Eucgr.K00195, Eucgr.K00200, Eucgr.K00205, Eucgr.K00212, Eucgr.K00235, Eucgr.K00236, Eucgr.K00294,
Eucgr.K00298, Eucgr.K00311, Eucgr.K00358, Eucgr.K00361, Eucgr.K00384, Eucgr.K00396, Eucgr.K00413, Eucgr.K00421, Eucgr.K00446, Eucgr.K00447, Eucgr.K00448, Eucgr.K00449, Eucgr.K00454, Eucgr.K00475, Eucgr.K00478, Eucgr.K00543, Eucgr.K00558, Eucgr.K00577, Eucgr.K00586, Eucgr.K00667, Eucgr.K00690, Eucgr.K00747, Eucgr.K00749, Eucgr.K00766, Eucgr.K00771,
Eucgr.K00791, Eucgr.K00813, Eucgr.K00835, Eucgr.K00874, Eucgr.K00912, Eucgr.K00942, Eucgr.K00948, Eucgr.K00958, Eucgr.K00962, Eucgr.K00983, Eucgr.K01047, Eucgr.K01091, Eucgr.K01140, Eucgr.K01141, Eucgr.K01143, Eucgr.K01166, Eucgr.K01171, Eucgr.K01190, Eucgr.K01259, Eucgr.K01270, Eucgr.K01275, Eucgr.K01281, Eucgr.K01301, Eucgr.K01310, Eucgr.K01318,
Eucgr.K01325, Eucgr.K01336, Eucgr.K01345, Eucgr.K01350, Eucgr.K01355, Eucgr.K01377, Eucgr.K01401, Eucgr.K01428, Eucgr.K01439, Eucgr.K01459, Eucgr.K01467, Eucgr.K01469, Eucgr.K01488, Eucgr.K01526, Eucgr.K01548, Eucgr.K01566, Eucgr.K01639, Eucgr.K01643, Eucgr.K01650, Eucgr.K01667, Eucgr.K01677, Eucgr.K01678, Eucgr.K01724, Eucgr.K01729, Eucgr.K01778,
Eucgr.K01793, Eucgr.K01847, Eucgr.K01856, Eucgr.K01860, Eucgr.K01870, Eucgr.K01903, Eucgr.K01908, Eucgr.K01910, Eucgr.K01913, Eucgr.K01948, Eucgr.K01960, Eucgr.K02018, Eucgr.K02020, Eucgr.K02030, Eucgr.K02044, Eucgr.K02056, Eucgr.K02086, Eucgr.K02087, Eucgr.K02106, Eucgr.K02113, Eucgr.K02169, Eucgr.K02170, Eucgr.K02188, Eucgr.K02246, Eucgr.K02271,
Eucgr.K02304, Eucgr.K02307, Eucgr.K02316, Eucgr.K02332, Eucgr.K02349, Eucgr.K02378, Eucgr.K02419, Eucgr.K02443, Eucgr.K02444, Eucgr.K02455, Eucgr.K02463, Eucgr.K02480, Eucgr.K02486, Eucgr.K02490, Eucgr.K02504, Eucgr.K02551, Eucgr.K02553, Eucgr.K02565, Eucgr.K02617, Eucgr.K02624, Eucgr.K02626, Eucgr.K02747, Eucgr.K02748, Eucgr.K02778, Eucgr.K02780,
Eucgr.K02804, Eucgr.K02835, Eucgr.K02838, Eucgr.K02847, Eucgr.K02848, Eucgr.K02882, Eucgr.K02892, Eucgr.K02903, Eucgr.K02907, Eucgr.K02917, Eucgr.K02930, Eucgr.K02933, Eucgr.K02946, Eucgr.K02959, Eucgr.K02961, Eucgr.K02980, Eucgr.K02984, Eucgr.K02986, Eucgr.K02987, Eucgr.K02992, Eucgr.K03009, Eucgr.K03038, Eucgr.K03039, Eucgr.K03045, Eucgr.K03052,
Eucgr.K03062, Eucgr.K03067, Eucgr.K03109, Eucgr.K03130, Eucgr.K03134, Eucgr.K03139, Eucgr.K03158, Eucgr.K03187, Eucgr.K03191, Eucgr.K03218, Eucgr.K03260, Eucgr.K03265, Eucgr.K03275, Eucgr.K03293, Eucgr.K03305, Eucgr.K03330, Eucgr.K03411, Eucgr.K03457, Eucgr.K03487, Eucgr.K03500, Eucgr.K03501, Eucgr.K03505, Eucgr.K03517, Eucgr.K03521, Eucgr.K03539,
Eucgr.K03556, Eucgr.K03565, Eucgr.K03566, Eucgr.K03576, Eucgr.K03580, Eucgr.K03595, Eucgr.K03608, Eucgr.L00002, Eucgr.L00003, Eucgr.L00011, Eucgr.L00024, Eucgr.L00092, Eucgr.L00152, Eucgr.L00164, Eucgr.L00275, Eucgr.L00331, Eucgr.L00496, Eucgr.L00506, Eucgr.L00545, Eucgr.L00560, Eucgr.L00562, Eucgr.L00668, Eucgr.L00743, Eucgr.L00777, Eucgr.L00778,
Eucgr.L00909, Eucgr.L00923, Eucgr.L00924, Eucgr.L00929, Eucgr.L00960, Eucgr.L00987, Eucgr.L01033, Eucgr.L01041, Eucgr.L01065, Eucgr.L01149, Eucgr.L01202, Eucgr.L01292, Eucgr.L01298, Eucgr.L01320, Eucgr.L01331, Eucgr.L01349, Eucgr.L01409, Eucgr.L01428, Eucgr.L01454, Eucgr.L01464, Eucgr.L01508, Eucgr.L01525, Eucgr.L01546, Eucgr.L01547, Eucgr.L01617,
Eucgr.L01618, Eucgr.L01638, Eucgr.L01676, Eucgr.L01776, Eucgr.L01785, Eucgr.L01824, Eucgr.L01950, Eucgr.L01970, Eucgr.L02028, Eucgr.L02031, Eucgr.L02063, Eucgr.L02064, Eucgr.L02076, Eucgr.L02097, Eucgr.L02103, Eucgr.L02142, Eucgr.L02201, Eucgr.L02203, Eucgr.L02210, Eucgr.L02237, Eucgr.L02238, Eucgr.L02242, Eucgr.L02247, Eucgr.L02263, Eucgr.L02278,
Eucgr.L02293, Eucgr.L02398, Eucgr.L02401, Eucgr.L02497, Eucgr.L02512, Eucgr.L02535, Eucgr.L02601, Eucgr.L02610, Eucgr.L02674, Eucgr.L02708, Eucgr.L02740, Eucgr.L02757, Eucgr.L02772, Eucgr.L02800, Eucgr.L02805, Eucgr.L02807, Eucgr.L02863, Eucgr.L02878, Eucgr.L02884, Eucgr.L02951, Eucgr.L02995, Eucgr.L03123, Eucgr.L03161, Eucgr.L03176, Eucgr.L03201,
Eucgr.L03241, Eucgr.L03260, Eucgr.L03281, Eucgr.L03339, Eucgr.L03363, Eucgr.L03367, Eucgr.L03397, Eucgr.L03429, Eucgr.L03443, Eucgr.L03473, Eucgr.L03484, Eucgr.L03519, Eucgr.L03681, Eucgr.L03738, Eucgr.L03743
